Cell cycle organisation > cell cycle control > cyclin-dependent regulation > cyclin activities > cyclin (CYCL)
Utricularia gibba, MapMan bin assignment (PLAZA 5.0)

Identifier: 13.1.1.1.8
Parent bin: Cell cycle organisation > cell cycle control > cyclin-dependent regulation > cyclin activities

Genes assigned to this bin (1):
- unitig_750.g28505
